MapMan bin: Protein homeostasis > ubiquitin-proteasome system > 26S proteasome > regulation > regulatory protein (PTRE1)
Species: Zea mays
Database: MapMan bin assignment (MapMan store resource 537)
Identifier: 19.2.5.3.1
Parent bin: Protein homeostasis > ubiquitin-proteasome system > 26S proteasome > regulation

Genes assigned to this bin (1):
- LOC100276561 (uncharacterized LOC100276561)
